# Ccdc65
Organism: Rattus norvegicus (translated from human by orthology)
Identifier: Q5XIJ8
Protein name: Dynein regulatory complex subunit 2

Regulation collected from pathway and interaction resources:
A6KCI3 activates Ccdc65 [SPIKE; PMID 12527906]